Organism: Vagococcus hydrophili. Proteins placed by automatic annotation (unreviewed entries).

Sub-pathway: carbamoyl phosphate from bicarbonate
Step 1 of 1: carbamoyl-phosphate synthase (glutamine-hydrolyzing) (EC 6.3.5.5). Genes: carA (G7082_12075, A0A6G8AW94)
  hydrogencarbonate + L-glutamine + 2 ATP + H2O = carbamoyl phosphate + L-glutamate + 2 ADP + phosphate + 2 H(+) [RHEA:18633]
  L-glutamine + H2O = L-glutamate + NH4(+) [RHEA:15889]
Step 1 of 1: carbamoyl-phosphate synthase (glutamine-hydrolyzing) (EC 6.3.5.5); carbamoyl-phosphate synthase (ammonia) (EC 6.3.4.16). Genes: carB (G7082_12080, A0A6G8AVT5)
  hydrogencarbonate + L-glutamine + 2 ATP + H2O = carbamoyl phosphate + L-glutamate + 2 ADP + phosphate + 2 H(+) [RHEA:18633]
  hydrogencarbonate + NH4(+) + 2 ATP = carbamoyl phosphate + 2 ADP + phosphate + 2 H(+) [RHEA:18029]

Not placed at a step:
Other members. Genes: argR (G7082_02800, A0A6G8ARB7), argR (G7082_04365, A0A6G8ARY1), argR (G7082_05255, A0A6G8ASD0)

Pathway: L-arginine biosynthesis (amino-acid biosynthesis) in Vagococcus hydrophili.
